Target: Rap2a
Organism: Mus musculus (translated from human by orthology)
Identifier: Q80ZJ1
Protein name: Ras-related protein Rap-2a

Regulation collected from pathway and interaction resources:
- Map4k4 acts on Rap2a [HINT, HPRD, PhosphoPoint; PMID 14966141, 33961781]
- Raf1 (RAF proto-oncogene serine/threonine-protein kinase) acts on Rap2a [HINT, HPRD, PhosphoPoint; PMID 15752761, 9523700]
- Acvr1 (Activin receptor type-1) acts on Rap2a [HPRD, PhosphoPoint; PMID 15761153]
- Bmpr1b (Bone morphogenetic protein receptor type-1B) acts on Rap2a [HPRD, PhosphoPoint; PMID 15761153]
- Tgfbr1 (TGF-beta receptor type-1) acts on Rap2a [HPRD, PhosphoPoint; PMID 15761153]
- Signalling regulators without a cited paper, each activates Rap2a: Cxcl12, Cxcr4 [Wang]
- Binding partners, no direction known: Mink1 [HINT, SPIKE; PMID 18930710, 33961781]; Rap2a [HINT, HPRD, NetPath; PMID 10224125, 10591105, 12904304]; Rapgef6 [BioGRID, HINT, HPRD; PMID 11524421, 33961781, 12581858]; Rasip1 [HPRD, InnateDB; PMID 15031288]; Rgl1 [HINT, HuRI; PMID 33961781]; Rundc3a [HINT, HPRD, HuRI, Lit-BM-17; PMID 9523700]